Ligand: NPNT
Organism: Callithrix jacchus

Receptors in cell-cell communication lists:
- ITGA8: listed by ConnectomeDB2025; inferred from the human pair; PMID 11470831
- ITGB1: listed by ConnectomeDB2025; inferred from the human pair; PMID 11470831